One subsystem of EMBL GEMs Mesotoga prima MesG1 Ag 4 2, a genome-scale metabolic model of Mesotoga prima MesG1 Ag 4 2: 5 reactions and 5 genes.
The model file names no subsystems; reactions are grouped by the subsystem or pathway that their identifiers have in BiGG, VMH, KEGG or MetaCyc, so a group may be only a fragment of its pathway.

- L-Histidine -> Ammonium + Urocanate in the cytosol. Histidase r (EC 4.3.1.3), encoded by WP_006492613.1.
- H2O + Urocanate -> 4-Imidazolone-5-propanoate in the cytosol. Urocanase (EC 4.2.1.49), encoded by WP_006492737.1.
- H2O + 4-Imidazolone-5-propanoate -> H+ + N-Formimidoyl-L-glutamate in the cytosol. Imidazolonepropionase (EC 3.5.2.7), encoded by WP_014730217.1 or WP_014730886.1.
- H2O + N-Formyl-L-glutamate -> Formate + L-Glutamate + 2 H+ in the cytosol. N-Formyl-L-glutamate amidohydrolase (EC 3.5.1.68), no gene assigned.
- ATP + Alpha-D-Ribose 5-phosphate <-> AMP + H+ + 5-Phospho-alpha-D-ribose 1-diphosphate in the cytosol. Phosphoribosylpyrophosphate synthetase (EC 2.7.6.1), encoded by WP_014730700.1.

Genes: WP_006492613.1, WP_014730217.1, WP_014730886.1, WP_014730700.1, WP_006492737.1

Subsystem: Histidine metabolism